# Protein homeostasis > ubiquitin-proteasome system > ubiquitin-fold protein deconjugation > RUB deconjugation > COP9 signalosome complex > component CSN8

Organism: Punica granatum
Source: MapMan bin assignment (PLAZA 5.0)

Genes assigned to this bin (1):
- PGR042G3064

Identifier: 19.2.3.3.1.8
Parent bin: Protein homeostasis > ubiquitin-proteasome system > ubiquitin-fold protein deconjugation > RUB deconjugation > COP9 signalosome complex
